One subsystem of EMBL GEMs Paraglaciecola polaris LMG 21857, a genome-scale metabolic model of Paraglaciecola polaris LMG 21857: 10 reactions and 16 genes.
The model file names no subsystems; reactions are grouped by the subsystem or pathway that their identifiers have in BiGG, VMH, KEGG or MetaCyc, so a group may be only a fragment of its pathway.

reaction | equation | compartment | EC | gene rule | PMID
Fumarase | Fumarate + H2O <-> L-Malate | cytosol | 4.2.1.2 | WP_007103251.1 or WP_007104593.1 | -
Malate dehydrogenase | L-Malate + NAD+ <-> H+ + NADH + Oxaloacetate | cytosol | 1.1.1.37 | WP_007105745.1 | -
Citrate synthase | Acetyl-CoA + H2O + Oxaloacetate -> Citrate + CoA + H+ | cytosol | 2.3.3.3 | WP_007103722.1 | -
Aconitase | Citrate <-> Isocitrate | cytosol | 4.2.1.3 | WP_007105803.1 or WP_007107276.1 | -
Aconitase (half-reaction B, Isocitrate hydro-lyase) | Cis-Aconitate + H2O <-> Isocitrate | cytosol | 4.2.1.3 | WP_007105803.1 or WP_007107276.1 | -
Isocitrate dehydrogenase (NADP) | Isocitrate + NADP+ <-> 2-Oxoglutarate + CO2 + NADPH | cytosol | 1.1.1.42 | WP_007104489.1 | -
2-Oxogluterate dehydrogenase | 2-Oxoglutarate + CoA + NAD+ -> CO2 + NADH + Succinyl-CoA | cytosol | 2.3.1.61 | WP_007103727.1 and WP_007103728.1 and WP_007106564.1 | -
Succinyl-CoA synthetase (ADP-forming) | ATP + CoA + Succinate <-> ADP + Phosphate + Succinyl-CoA | cytosol | 6.2.1.5 | WP_007103730.1 and WP_007103731.1 | -
Aconitase (half-reaction A, Citrate hydro-lyase) | Citrate <-> Cis-Aconitate + H2O | cytosol | 4.2.1.3 | WP_007105803.1 or WP_007107276.1 | -
Succinate dehydrogenase | FADH2 + Fumarate -> FAD + Succinate | cytosol | 1.3.5.1 | WP_007103724.1 and WP_007103725.1 and WP_007103726.1 and WP_013753529.1 | -

Subsystem: Citric Acid Cycle